A KEGG organism pathway
Organism: Corynebacterium wankanglinii (Prokaryotes > Bacteria > Actinomycetota > Corynebacterium)
Genes are placed on KEGG's reference pathway by orthology. The organism may not use every step.

Reactions:
Trinitrotoluene => 4-Hydroxylamino-2,6-dinitrotoluene. Trinitrotoluene + 2 NADPH + 2 H+ <=> 4-Hydroxylamino-2,6-dinitrotoluene + 2 NADP+ + H2O (R08014, EC 1.-.-.-). Catalysed by N-ethylmaleimide reductase: IA203_09590.
Trinitrotoluene => 4-Hydroxylamino-2,6-dinitrotoluene. Trinitrotoluene + 2 NADH + 2 H+ <=> 4-Hydroxylamino-2,6-dinitrotoluene + 2 NAD+ + H2O (R08017, EC 1.-.-.-). Catalysed by N-ethylmaleimide reductase: IA203_09590.
Trinitrotoluene => 2-Hydroxylamino-4,6-dinitrotoluene. Trinitrotoluene + 2 NADH + 2 H+ <=> 2-Hydroxylamino-4,6-dinitrotoluene + 2 NAD+ + H2O (R08042, EC 1.-.-.-). Catalysed by N-ethylmaleimide reductase: IA203_09590.

This pathway is Nitrotoluene degradation - Corynebacterium wankanglinii.
KEGG pathway cwk00633
Class: Metabolism > Xenobiotics biodegradation and metabolism
